Organism: Bos taurus

Ligands in cell-cell communication lists:
ADAM15: listed by ConnectomeDB2025; inferred from the human pair; PMID 9914169
ADAM17: listed by ConnectomeDB2025; inferred from the human pair; PMID 14970227
AGGF1: listed by ConnectomeDB2025; inferred from the human pair; PMID 34551592
ANGPT1 (Angiopoietin-1): listed by ConnectomeDB2025; inferred from the human pair; PMID 15781448
ANGPT2 (Angiopoietin-2): listed by ConnectomeDB2025; inferred from the human pair; PMID 16424009
ANGPTL2: listed by ConnectomeDB2025; inferred from the human pair; PMID 29074299
ANGPTL4 (Angiopoietin-related protein 4): listed by ConnectomeDB2025; inferred from the human pair; PMID 21841165
CCN2 (CCN family member 2): listed by ConnectomeDB2025; inferred from the human pair; PMID 18167060
CCN3: listed by ConnectomeDB2025; inferred from the human pair; PMID 12695522
CCN4: listed by ConnectomeDB2025; inferred from the human pair; PMID 29330021
CD40LG (CD40 ligand): listed by ConnectomeDB2025; inferred from the human pair; PMID 22461623, 33571526
COL18A1: listed by ConnectomeDB2025; inferred from the human pair; PMID 11158588, 12682293
COL4A3 (Collagen alpha-3(IV) chain (Fragment)): listed by ConnectomeDB2025; inferred from the human pair; PMID 12682293
CXCL12: listed by ConnectomeDB2025; inferred from the human pair; PMID 29301984
FBN1 (Fibrillin-1): listed by ConnectomeDB2025; inferred from the human pair; PMID 12807887, 20686071
FGA (Fibrinogen alpha chain): listed by ConnectomeDB2025; inferred from the human pair; PMID 11011154
FN1 (Fibronectin): listed by ConnectomeDB2025; inferred from the human pair; PMID 36812915, 9211865
IL1B (Interleukin-1 beta): listed by ConnectomeDB2025; inferred from the human pair; PMID 29030430
L1CAM: listed by ConnectomeDB2025; inferred from the human pair; PMID 10871287, 8557754, 9396761
LOC615045: listed by ConnectomeDB2025; inferred from the human pair; PMID 25398877
MIA (Melanoma-derived growth regulatory protein): listed by ConnectomeDB2025; inferred from the human pair; PMID 16517605
SPON2: listed by ConnectomeDB2025; inferred from the human pair; PMID 16917498, 29440144
SPP1 (Osteopontin): listed by ConnectomeDB2025; inferred from the human pair; PMID 39721032
TGM2 (Protein-glutamine gamma-glutamyltransferase 2): listed by ConnectomeDB2025; inferred from the human pair; PMID 10816592
THBS4 (Thrombospondin-4): listed by ConnectomeDB2025; inferred from the human pair; PMID 32567740
THY1: listed by ConnectomeDB2025; inferred from the human pair; PMID 25216363
VTN: listed by ConnectomeDB2025; inferred from the human pair; PMID 11331280

Receptor: ITGA5
Protein name: Integrin alpha-5